Protein export - Candidatus Protofrankia datiscae
KEGG pathway fsy03060
Organism: Candidatus Protofrankia datiscae (Prokaryotes > Bacteria > Actinomycetota > Protofrankia)
Genes are placed on KEGG's reference pathway by orthology. The organism may not use every step.
Class: Genetic Information Processing > Folding, sorting and degradation

[Genes]
- FsymDg_3941: preprotein translocase, SecY subunit [K03076]
- FsymDg_3977: preprotein translocase, SecE subunit [K03073]
- FsymDg_1701: preprotein translocase, SecG subunit [K03075]
- FsymDg_2547: protein-export membrane protein SecD [K03072]
- FsymDg_2546: protein-export membrane protein SecF [K03074]
- FsymDg_2548: preprotein translocase, YajC subunit [K03210]
- FsymDg_0002: membrane protein insertase, YidC/Oxa1 family [K03217]
- FsymDg_1108: Protein translocase subunit secA [K03070; EC 7.4.2.8]
- FsymDg_3677: signal recognition particle protein [K03106; EC 3.6.5.4]
- ffs (FsymDg_R0012): SRP RNA; RNA component of signal recognition particle [K01983]
- FsymDg_3678: signal recognition particle-docking protein FtsY [K03110]
- FsymDg_3155: Arsenite-transporting ATPase [K01551; EC 7.3.2.7, 7.3.-.-]
- FsymDg_2211: Sec-independent protein translocase protein tatA/E-like protein [K03116]
- FsymDg_0856: twin-arginine translocation protein, TatB subunit [K03117]
- FsymDg_2210: Sec-independent protein translocase, TatC subunit [K03118]
- FsymDg_3671: signal peptidase I [K03100; EC 3.4.21.89]
- FsymDg_3065: Lipoprotein signal peptidase [K03101; EC 3.4.23.36]
